Exopolysaccharide biosynthesis - Rippkaea orientalis PCC 8801
KEGG pathway cyp00543
Organism: Rippkaea orientalis PCC 8801 (Prokaryotes > Bacteria > Cyanobacteriota > Rippkaea)
Derived from the reference map by orthology, which does not show that the pathway is active here.
Class: Metabolism > Glycan biosynthesis and metabolism

Genes
- PCC8801_3387: glycosyl transferase group 1 [K03208]
- PCC8801_1424: transferase hexapeptide repeat containing protein [K03818; EC 2.3.1.-]
- PCC8801_0077: glycosyl transferase family 4 [K02851; EC 2.7.8.33, 2.7.8.35]
- PCC8801_0030: membrane bound O-acyl transferase MBOAT family protein [K19294]
- PCC8801_1135: serine O-acetyltransferase [K00640; EC 2.3.1.30]
- PCC8801_1779: serine O-acetyltransferase [K00640; EC 2.3.1.30]
- PCC8801_4294: transferase hexapeptide repeat containing protein [K00640; EC 2.3.1.30]
